Organism: Paraburkholderia lycopersici. Proteins placed by automatic annotation (unreviewed entries).

Sub-pathway: 7,8-diaminononanoate from 8-amino-7-oxononanoate (SAM route)
Step 1 of 1: adenosylmethionine--8-amino-7-oxononanoate transaminase (EC 2.6.1.62). Genes: bioA (SAMN05421548_10534, A0A1G6JYS4)
  (8S)-8-amino-7-oxononanoate + S-adenosyl-L-methionine = S-adenosyl-4-methylsulfanyl-2-oxobutanoate + (7R,8S)-7,8-diammoniononanoate [RHEA:16861]

Sub-pathway: biotin from 7,8-diaminononanoate
Step 1 of 2: dethiobiotin synthase (EC 6.3.3.3). Genes: bioD (SAMN05421548_10532, A0A1G6JZ52)
  (7R,8S)-7,8-diammoniononanoate + CO2 + ATP = (4R,5S)-dethiobiotin + ADP + phosphate + 3 H(+) [RHEA:15805]
Step 2 of 2: biotin synthase (EC 2.8.1.6). Genes: bioB (SAMN05421548_10531, A0A1G6JY08)
  (4R,5S)-dethiobiotin + (sulfur carrier)-SH + 2 reduced [2Fe-2S]-[ferredoxin] + 2 S-adenosyl-L-methionine = (sulfur carrier)-H + biotin + 2 5'-deoxyadenosine + 2 L-methionine + 2 oxidized [2Fe-2S]-[ferredoxin] [RHEA:22060]

Not placed at a step:
Member: malonyl-[acyl-carrier protein] O-methyltransferase (EC 2.1.1.197). Genes: bioC (SAMN05421548_101334, A0A1G6GWE3)
  malonyl-[ACP] + S-adenosyl-L-methionine = malonyl-[ACP] methyl ester + S-adenosyl-L-homocysteine [RHEA:17105]
Member: 8-amino-7-oxononanoate synthase (EC 2.3.1.47). Genes: bioF (SAMN05421548_10533, A0A1G6JZ98)
  6-carboxyhexanoyl-[ACP] + L-alanine + H(+) = (8S)-8-amino-7-oxononanoate + holo-[ACP] + CO2 [RHEA:42288]

Pathway: biotin biosynthesis (cofactor biosynthesis) in Paraburkholderia lycopersici.
